Coenzyme metabolism > tetrapyrrole biosynthesis > protoporphyrin IX formation > coproporphyrinogen III oxidase activities > oxygen-independent coproporphyrinogen III oxidase (HemN)
Cucumis sativus, MapMan bin assignment (MapMan store resource 536)

Identifier: 7.12.4.2.2
Parent bin: Coenzyme metabolism > tetrapyrrole biosynthesis > protoporphyrin IX formation > coproporphyrinogen III oxidase activities

Genes assigned to this bin (1):
- csav3_1g000810
